Glutamate biosynthesis V

Organism: Digitaria exilis
Source: Plant Reactome R-DEX-1119420; GO: L-glutamate biosynthetic process (GO:0097054)

Inferred computationally, by protein orthology, from the curated rice pathway; names of forms and residue numbers follow that pathway's proteins.

Part of: Amino acid biosynthesis

Steps:

Step 1. L-glutamine+2-oxaloglutarate+ 2 reduced ferredoxins->2 L-glutamate+2 oxidized ferredoxins
Inputs: 2 a reduced ferredoxin + L-Gln + 2OG
Outputs: 2 L-Glu + 2 an oxidized ferredoxin
Location: plastid stroma
Catalyst: Homologues of glutamate synthase (ferredoxin) (LOC_OS07G46460.1), glutamate synthase (ferredoxin) activity (EC 1.4.7.1)
Where:
  L-Gln = L-glutamine zwitterion
  2OG = 2-oxoglutarate(2-)
  L-Glu = L-glutamate(1-)
  Homologues of glutamate synthase (ferredoxin) (LOC_OS07G46460.1) = any of Dexi2B01G0034420, Dexi2A01G0035690
Follows, from another pathway: Formation of L-Gln from L-Glu in cytosol (in Glutamine biosynthesis I)

Members (2): Dexi2A01G0035690, Dexi2B01G0034420